Organism: Zea mays Il14H
Source: MaizeGDB_E2P2_Il14H E2P2 pathway table (computationally predicted pathway/genome database)

Reactions in order:
1. β-D-fructofuranose 1,6-bisphosphate + H2O => β-D-fructofuranose 6-phosphate + phosphate (EC 3.1.3.11; location: periplasm (sensu Gram-negative Bacteria), cytosol)
   enzyme: fructose-bisphosphatase, encoded by Zm00028ab012110, Zm00028ab150010, Zm00028ab357770, Zm00028ab399740
   follows step 2
2. ATP + β-D-fructofuranose 6-phosphate => H+ + ADP + β-D-fructofuranose 1,6-bisphosphate (EC 2.7.1.11)
   enzyme: 6-phosphofructokinase, encoded by Zm00028ab005140, Zm00028ab041880, Zm00028ab049110, Zm00028ab101490, Zm00028ab123720, Zm00028ab129610, Zm00028ab157440, Zm00028ab277670, Zm00028ab291970, Zm00028ab301400, Zm00028ab324530, Zm00028ab342820, Zm00028ab346200, Zm00028ab359390, Zm00028ab386860, Zm00028ab436830
3. β-D-fructofuranose 1,6-bisphosphate <=> glycerone phosphate + D-glyceraldehyde 3-phosphate (EC 4.1.2.13)
   enzyme: fructose-bisphosphate aldolase, encoded by Zm00028ab063380, Zm00028ab128930, Zm00028ab147560, Zm00028ab206670, Zm00028ab328660, Zm00028ab343500, Zm00028ab374970, Zm00028ab396630, Zm00028ab418890
4. glycerone phosphate <=> D-glyceraldehyde 3-phosphate (EC 5.3.1.1)
   enzyme: triose-phosphate isomerase, encoded by Zm00028ab051460, Zm00028ab105830, Zm00028ab127030, Zm00028ab259920, Zm00028ab268420, Zm00028ab327520, Zm00028ab328190, Zm00028ab344720, Zm00028ab355050, Zm00028ab377500
5. D-glyceraldehyde 3-phosphate + phosphate + NAD+ <=> H+ + 3-phospho-D-glyceroyl phosphate + NADH (EC 1.2.1.12)
   enzyme: glyceraldehyde-3-phosphate dehydrogenase (phosphorylating), encoded by Zm00028ab016200, Zm00028ab082030, Zm00028ab086830, Zm00028ab099000, Zm00028ab129430, Zm00028ab178720, Zm00028ab189630, Zm00028ab213300, Zm00028ab239530, Zm00028ab253670, Zm00028ab269090, Zm00028ab436250
   follows step 3
6. 3-phospho-D-glyceroyl phosphate + ADP <=> 3-phospho-D-glycerate + ATP (EC 2.7.2.3)
   enzyme: phosphoglycerate kinase, encoded by Zm00028ab048080, Zm00028ab154020, Zm00028ab239400, Zm00028ab299570, Zm00028ab361990
7. 3-phospho-D-glycerate <=> 2-phospho-D-glycerate (EC 5.4.2.11)
   enzyme: phosphoglycerate mutase (2,3-diphosphoglycerate-dependent), encoded by Zm00028ab019220, Zm00028ab090430, Zm00028ab129530, Zm00028ab175480, Zm00028ab199920, Zm00028ab320060
8. 3-phospho-D-glycerate <=> 2-phospho-D-glycerate (EC 5.4.2.12)
   enzyme: phosphoglycerate mutase (2,3-diphosphoglycerate-independent), encoded by Zm00028ab006700, Zm00028ab006710, Zm00028ab016180, Zm00028ab030970, Zm00028ab036760, Zm00028ab068410, Zm00028ab068420, Zm00028ab126250, Zm00028ab140800, Zm00028ab153030, Zm00028ab378610, Zm00028ab421320
   follows step 6
9. 2-phospho-D-glycerate <=> phosphoenolpyruvate + H2O (EC 4.2.1.11)
   enzyme: phosphopyruvate hydratase, encoded by Zm00028ab004940, Zm00028ab012030, Zm00028ab012050, Zm00028ab027290, Zm00028ab100810, Zm00028ab215710, Zm00028ab276940, Zm00028ab319560, Zm00028ab356780, Zm00028ab387870, Zm00028ab408330
   follows step 7
10. H+ + phosphoenolpyruvate + ADP => pyruvate + ATP (EC 2.7.1.40)
   enzyme: pyruvate kinase, encoded by Zm00028ab024160, Zm00028ab052920, Zm00028ab061410, Zm00028ab066990, Zm00028ab131730, Zm00028ab161660, Zm00028ab173420, Zm00028ab202350, Zm00028ab309100, Zm00028ab400660, Zm00028ab417170, Zm00028ab446140
   follows step 11
11. H2O + pyruvate + ATP <=> 2 H+ + phosphate + phosphoenolpyruvate + AMP (EC 2.7.9.2)
   no enzyme is linked to this step in the database

Genes (97): Zm00028ab012110, Zm00028ab150010, Zm00028ab357770, Zm00028ab399740, Zm00028ab005140, Zm00028ab041880, Zm00028ab049110, Zm00028ab101490, Zm00028ab123720, Zm00028ab129610, Zm00028ab157440, Zm00028ab277670, Zm00028ab291970, Zm00028ab301400, Zm00028ab324530, Zm00028ab342820, Zm00028ab346200, Zm00028ab359390, Zm00028ab386860, Zm00028ab436830, Zm00028ab063380, Zm00028ab128930, Zm00028ab147560, Zm00028ab206670, Zm00028ab328660, Zm00028ab343500, Zm00028ab374970, Zm00028ab396630, Zm00028ab418890, Zm00028ab051460, Zm00028ab105830, Zm00028ab127030, Zm00028ab259920, Zm00028ab268420, Zm00028ab327520, Zm00028ab328190, Zm00028ab344720, Zm00028ab355050, Zm00028ab377500, Zm00028ab016200, Zm00028ab082030, Zm00028ab086830, Zm00028ab099000, Zm00028ab129430, Zm00028ab178720, Zm00028ab189630, Zm00028ab213300, Zm00028ab239530, Zm00028ab253670, Zm00028ab269090, Zm00028ab436250, Zm00028ab048080, Zm00028ab154020, Zm00028ab239400, Zm00028ab299570, Zm00028ab361990, Zm00028ab019220, Zm00028ab090430, Zm00028ab129530, Zm00028ab175480, Zm00028ab199920, Zm00028ab320060, Zm00028ab006700, Zm00028ab006710, Zm00028ab016180, Zm00028ab030970, Zm00028ab036760, Zm00028ab068410, Zm00028ab068420, Zm00028ab126250, Zm00028ab140800, Zm00028ab153030, Zm00028ab378610, Zm00028ab421320, Zm00028ab004940, Zm00028ab012030, Zm00028ab012050, Zm00028ab027290, Zm00028ab100810, Zm00028ab215710, Zm00028ab276940, Zm00028ab319560, Zm00028ab356780, Zm00028ab387870, Zm00028ab408330, Zm00028ab024160, Zm00028ab052920, Zm00028ab061410, Zm00028ab066990, Zm00028ab131730, Zm00028ab161660, Zm00028ab173420, Zm00028ab202350, Zm00028ab309100, Zm00028ab400660, Zm00028ab417170, Zm00028ab446140

This is the pathway glycolysis II (from fructose 6-phosphate)

Identifier: PWY-5484
Pathway class: Glycolysis
Linked pathways: β-D-glucose 6-phosphate -> an [HPr protein]-Nπ-phospho-L-histidine [in] + D-glucopyranose [out] => D-glucopyranose 6-phosphate [in] + an [HPr]-L-histidine [in]; pyruvate -> pyruvate decarboxylation to acetyl CoA -> Amino Acid Biosynthesis; β-D-fructofuranose 6-phosphate -> D-allose degradation -> D-mannose degradation -> D-sorbitol degradation II
Evidence in the reference record: experimental

Summary (from the reference record of this pathway):
General Background Glycolysis, which was first studied as a pathway for the utilization of glucose, is one of the components of central metabolism, the other two being the pentose phosphate pathway and the TCA cycle. As such, its functioning is essential under all conditions of growth because it produces six (β-D-glucose-6-phosphate, D-fructose-6-phosphate, dihydroxyacetone phosphate, 3-phospho-D-glycerate, phosphoenolpyruvate, and pyruvate) of the 13 precursor metabolites that are the starting materials for the biosynthesis of building blocks for macromolecules and other needed small molecules. Glycolysis can be found, if at least in part, in all organisms. Glycolysis has evolved to fulfill two essential functions: i) it oxidizes hexoses to generate ATP, reductants and pyruvate, and ii) being an amphibolic pathway (pathway that involves both catabolism and anabolism), it can reversibly produce hexoses from various low-molecular weight molecules. Because various degradation pathways feed into glycolysis at many different points, glycolysis or portions of it run in the forward or reverse direction, depending on the carbon source being utilized, in order to satisfy the cell's need for precursor metabolites and energy. This switching of direction is possible because all but two of the enzymatic reactions comprising glycolysis are reversible, and the conversions catalyzed by the two exceptions are rendered functionally reversible by other enzymes (fructose-1,6-bisphosphatase and phosphoenolpyruvate synthetase) that catalyze different irreversible reactions flowing in the opposite direction. About This Pathway The standard glycolysis pathway (glycolysis I) depicts the sugar input into the pathway as glucose. However, the glycolysis pathway is utilized for the degradation of many different types of sugars. This partial depiction of the glycolysis pathway is used with substrates other than glucose, such as D-allose, L-sorbose, D-mannitol, D-sorbitol, D-mannose and sucrose, which are processed into D-fructose-6-phosphate. D-fructose-6-phosphate enters glycolysis and is processed to the end product pyruvate, which is often fermented further into fermentation products such as ethanol, lactate and acetate.
